One subsystem of ecModel_batch_curated (Yeast-Species-GEMs, ec_Kluyveromyces_lactis_GEM), a genome-scale metabolic model of Kluyveromyces lactis: 25 reactions and 15 genes.

reaction | equation | compartment | EC | gene rule | PMID
homocitrate synthase | 2-oxoglutarate + acetyl-CoA + H2O -> coenzyme A + H+ + homocitrate | nucleus | 2.3.3.14 | KLLA0_E23695g [Q6CM17_KLULA] or LYS20 [YDL182W] | -
homocitrate synthase | 2-oxoglutarate + acetyl-CoA + H2O -> coenzyme A + H+ + homocitrate | mitochondrion | 2.3.3.14 | KLLA0_E23695g [Q6CM17_KLULA] or LYS20 [YDL182W] | -
2-methylcitrate dehydratase (No1) | homocitrate [mitochondrion] + 0.00011111 prot_Q6CT61 [cytoplasm] -> but-1-ene-1,2,4-tricarboxylic acid [mitochondrion] + H2O [mitochondrion] | several | - | LYS4 [LYS4_KLULA] | -
homoacontinate hydratase (arm) | but-1-ene-1,2,4-tricarboxylic acid + H2O -> pmet_r_0542 | mitochondrion | - | ACO2 [Q6CSW5_KLULA] or LYS4 [LYS4_KLULA] | -
homoacontinate hydratase (No1) | pmet_r_0542 [mitochondrion] + 0.00037037 prot_Q6CSW5 [cytoplasm] -> homoisocitrate [mitochondrion] | several | - | ACO2 [Q6CSW5_KLULA] | -
homoisocitrate dehydrogenase | homoisocitrate + NAD -> 2-oxoadipic acid + carbon dioxide + H+ + NADH | mitochondrion | 1.1.1.87 | LYS12 [Q6CP13_KLULA] | -
homoacontinate hydratase (reversible) (arm) | homoisocitrate -> pmet_r_0542_REV | mitochondrion | - | ACO2 [Q6CSW5_KLULA] or LYS4 [LYS4_KLULA] | -
homoacontinate hydratase (reversible) (No1) | 1.382e-10 prot_Q6CSW5 [cytoplasm] + pmet_r_0542_REV [mitochondrion] -> but-1-ene-1,2,4-tricarboxylic acid [mitochondrion] + H2O [mitochondrion] | several | - | ACO2 [Q6CSW5_KLULA] | -
2-methylcitrate dehydratase (reversible) (No1) | but-1-ene-1,2,4-tricarboxylic acid [mitochondrion] + H2O [mitochondrion] + 0.00011111 prot_Q6CT61 [cytoplasm] -> homocitrate [mitochondrion] | several | - | LYS4 [LYS4_KLULA] | -
homoacontinate hydratase (reversible) (No2) | 0.00011111 prot_Q6CT61 [cytoplasm] + pmet_r_0542_REV [mitochondrion] -> but-1-ene-1,2,4-tricarboxylic acid [mitochondrion] + H2O [mitochondrion] | several | - | LYS4 [LYS4_KLULA] | -
homoacontinate hydratase (No2) | 0.00011111 prot_Q6CT61 [cytoplasm] + pmet_r_0542 [mitochondrion] -> homoisocitrate [mitochondrion] | several | - | LYS4 [LYS4_KLULA] | -
aspartate kinase (No1) | ATP + L-aspartate + 1.2237e-06 prot_Q6CID1 -> 4-phospho-L-aspartate + ADP | cytoplasm | - | HOM3 [Q6CID1_KLULA] | -
aspartate-semialdehyde dehydrogenase | 4-phospho-L-aspartate + H+ + NADPH -> L-aspartate 4-semialdehyde + NADP(+) + phosphate | cytoplasm | 1.2.1.11 | HOM2 [Q6CQJ0_KLULA] | -
homoserine dehydrogenase (NADH) (No1) | H+ + L-aspartate 4-semialdehyde + NADH + 1.2302e-05 prot_Q6CWI3 -> L-homoserine + NAD | cytoplasm | - | HOM6 [Q6CWI3_KLULA] | -
homoserine dehydrogenase (NADP) (No1) | H+ + L-aspartate 4-semialdehyde + NADPH + 1.2302e-05 prot_Q6CWI3 -> L-homoserine + NADP(+) | cytoplasm | - | HOM6 [Q6CWI3_KLULA] | -
2-aminoadipate transaminase | 2-oxoadipic acid + L-glutamate -> 2-oxoglutarate + L-2-aminoadipate | cytoplasm | 2.6.1.39, 2.6.1.57, 2.6.1.7 | KLLA0_E00969g [Q6CPZ7_KLULA] or ARO8 [Q6CKK3_KLULA] or BNA3 [Q6CLN6_KLULA] | -
phenylalanine transaminase | 2-oxoglutarate + L-phenylalanine -> keto-phenylpyruvate + L-glutamate | cytoplasm | 2.6.1.39, 2.6.1.57 | ARO8 [Q6CKK3_KLULA] | -
phenylalanine transaminase (reversible) | keto-phenylpyruvate + L-glutamate -> 2-oxoglutarate + L-phenylalanine | cytoplasm | 2.6.1.39, 2.6.1.57 | ARO8 [Q6CKK3_KLULA] | -
tryptophan transaminase | 2-oxoglutarate + L-tryptophan -> indole-3-pyruvate + L-glutamate | cytoplasm | 2.6.1.39, 2.6.1.57 | ARO8 [Q6CKK3_KLULA] | -
saccharopine dehydrogenase (NADP, L-glutamate forming) | H+ + L-allysine + L-glutamate + NADPH -> H2O + L-saccharopine + NADP(+) | cytoplasm | 1.5.1.10 | LYS9 [Q6CSQ5_KLULA] | -
saccharopine dehydrogenase (NAD, L-lysine forming) (No1) | H2O + L-saccharopine + NAD + 1.4775e-05 prot_Q6CP29 -> 2-oxoglutarate + H+ + L-lysine + NADH | cytoplasm | - | LYS1 [Q6CP29_KLULA] | -
2-aminoadipate transaminase (reversible) | 2-oxoglutarate + L-2-aminoadipate -> 2-oxoadipic acid + L-glutamate | cytoplasm | 2.6.1.39, 2.6.1.57, 2.6.1.7 | KLLA0_E00969g [Q6CPZ7_KLULA] or ARO8 [Q6CKK3_KLULA] or BNA3 [Q6CLN6_KLULA] | -
tyrosine transaminase | 3-(4-hydroxyphenyl)pyruvate + L-glutamate -> 2-oxoglutarate + L-tyrosine | cytoplasm | 2.6.1.39, 2.6.1.57 | ARO8 [Q6CKK3_KLULA] | -
tyrosine transaminase (reversible) | 2-oxoglutarate + L-tyrosine -> 3-(4-hydroxyphenyl)pyruvate + L-glutamate | cytoplasm | 2.6.1.39, 2.6.1.57 | ARO8 [Q6CKK3_KLULA] | -
L-aminoadipate-semialdehyde dehydrogenase (NADPH) | ATP + H+ + L-2-aminoadipate + NADPH -> AMP + diphosphate + L-allysine + NADP(+) | cytoplasm | 1.2.1.31, 1.2.1.95, 2.7.8.7 | LYS2 [Q6CVV0_KLULA] and LYS5 [Q6CNY7_KLULA] | -

Subsystem: Lysine biosynthesis